Chromatin organisation > post-translational histone modification > PRC1 bifunctional histone ubiquitination and methylation reader complex > associated factors
Aquilegia oxysepala, MapMan bin assignment (PLAZA 5.0)

Identifier: 12.3.6.2
Parent bin: Chromatin organisation > post-translational histone modification > PRC1 bifunctional histone ubiquitination and methylation reader complex
Child terms with annotated genes: Chromatin organisation > post-translational histone modification > PRC1 bifunctional histone ubiquitination and methylation reader complex > associated factors > methylation reader (SHL/EBS) (4); Chromatin organisation > post-translational histone modification > PRC1 bifunctional histone ubiquitination and methylation reader complex > associated factors > methylation reader (Alfin) (4); Chromatin organisation > post-translational histone modification > PRC1 bifunctional histone ubiquitination and methylation reader complex > associated factors > regulatory protein (VAL) (3)

Chromatin organisation > post-translational histone modification > PRC1 bifunctional histone ubiquitination and methylation reader complex > associated factors > methylation reader (SHL/EBS) (4):
Aqoxy1G02963, Aqoxy6G01228, Aqoxy6G01335, Aqoxy1G03479

Chromatin organisation > post-translational histone modification > PRC1 bifunctional histone ubiquitination and methylation reader complex > associated factors > methylation reader (Alfin) (4):
Aqoxy7G01103 Aqoxy4G02544 Aqoxy7G04060 Aqoxy2G00877

Chromatin organisation > post-translational histone modification > PRC1 bifunctional histone ubiquitination and methylation reader complex > associated factors > regulatory protein (VAL) (3):
Aqoxy4G01407, Aqoxy1G02751, Aqoxy4G02421
